Pathway: Arginine and proline metabolism - Pseudanabaenococcus habilitatus
KEGG pathway synp00330
Organism: Pseudanabaenococcus habilitatus (Prokaryotes > Bacteria > Cyanobacteriota > Pseudanabaenococcus)
Derived from the reference map by orthology, which does not show that the pathway is active here.
Class: Metabolism > Amino acid metabolism

## Proline biosynthesis, glutamate => proline (module M00015, complete in this genome)
(1) L-Glutamate => L-Glutamyl 5-phosphate. ATP + L-Glutamate <=> ADP + L-Glutamyl 5-phosphate (R00239, EC 2.7.2.11). Catalysed by glutamate 5-kinase: Syn7502_02934.
(2) L-Glutamyl 5-phosphate => L-Glutamate 5-semialdehyde. L-Glutamate 5-semialdehyde + Orthophosphate + NADP+ <=> L-Glutamyl 5-phosphate + NADPH + H+ (R03313, EC 1.2.1.41). Catalysed by glutamate-5-semialdehyde dehydrogenase: Syn7502_00309, Syn7502_02655.
(3) L-Glutamate 5-semialdehyde <=> (S)-1-Pyrroline-5-carboxylate. L-Glutamate 5-semialdehyde <=> (S)-1-Pyrroline-5-carboxylate + H2O (R03314). Non-enzymatic.
(4) (S)-1-Pyrroline-5-carboxylate <=> L-Proline. L-Proline + NADP+ <=> (S)-1-Pyrroline-5-carboxylate + NADPH + H+ (R01251, EC 1.5.1.2). Catalysed by pyrroline-5-carboxylate reductase: Syn7502_00227.

## Proline degradation, proline => glutamate (module M00970, complete in this genome)
(1) L-Proline => (S)-1-Pyrroline-5-carboxylate. L-Proline + Quinone <=> (S)-1-Pyrroline-5-carboxylate + Hydroquinone (R01253, EC 1.5.5.2). Catalysed by RHH-type transcriptional regulator, proline utilization regulon repressor / proline dehydrogenase / delta 1-pyrroline-5-carboxylate dehydrogenase: Syn7502_02217.
(2) (S)-1-Pyrroline-5-carboxylate <=> L-Glutamate 5-semialdehyde. L-Glutamate 5-semialdehyde <=> (S)-1-Pyrroline-5-carboxylate + H2O (R03314). Non-enzymatic.
(3) L-Glutamate 5-semialdehyde => L-Glutamate. L-Glutamate 5-semialdehyde + NADP+ + H2O <=> L-Glutamate + NADPH + H+ (R13148, EC 1.2.1.88). Catalysed by RHH-type transcriptional regulator, proline utilization regulon repressor / proline dehydrogenase / delta 1-pyrroline-5-carboxylate dehydrogenase: Syn7502_02217.

## Further reactions
* L-Arginine => Agmatine. L-Arginine <=> Agmatine + CO2 (R00566, EC 4.1.1.19). Catalysed by arginine decarboxylase: Syn7502_02027.
* N4-Acetylaminobutanal => 4-Acetamidobutanoate. N4-Acetylaminobutanal + NAD+ + H2O <=> 4-Acetamidobutanoate + NADH + H+ (R05050, EC 1.2.1.3). Catalysed by aldehyde dehydrogenase (NAD+): Syn7502_00685.
* (S)-1-Pyrroline-5-carboxylate <=> L-Proline. L-Proline + NAD+ <=> (S)-1-Pyrroline-5-carboxylate + NADH + H+ (R01248, EC 1.5.1.2). Catalysed by pyrroline-5-carboxylate reductase: Syn7502_00227.
* L-Arginine => L-Ornithine. L-Arginine + 2 H2O <=> L-Ornithine + CO2 + 2 Ammonia (R13308, EC 3.5.3.27). Catalysed by arginine dihydrolase / ornithine cyclodeaminase: Syn7502_00223.
* Agmatine => N-Carbamoylputrescine. Agmatine + H2O <=> N-Carbamoylputrescine + Ammonia (R01416, EC 3.5.3.12). Catalysed by agmatine deiminase: Syn7502_03062.
* N-Carbamoylputrescine => Putrescine. N-Carbamoylputrescine + H2O <=> Putrescine + CO2 + Ammonia (R01152, EC 3.5.1.53). Catalysed by N-carbamoylputrescine amidase: Syn7502_01407.
* 4-Aminobutyraldehyde => 4-Aminobutanoate. 4-Aminobutyraldehyde + NADP+ + H2O <=> 4-Aminobutanoate + NADPH + H+ (R01986, EC 1.2.1.3). Catalysed by aldehyde dehydrogenase (NAD+): Syn7502_00685.
* 4-Aminobutyraldehyde => 4-Aminobutanoate. 4-Aminobutyraldehyde + NAD+ + H2O <=> 4-Aminobutanoate + NADH + H+ (R02549, EC 1.2.1.3). Catalysed by aldehyde dehydrogenase (NAD+): Syn7502_00685.
* Creatinine <=> Creatine. Creatinine + H2O <=> Creatine (R01884, EC 3.5.2.10). Catalysed by creatinine amidohydrolase: Syn7502_02419.
* Creatinine => N-Methylhydantoin. Creatinine + H2O <=> N-Methylhydantoin + Ammonia (R02922, EC 3.5.4.21). Catalysed by cytosine/creatinine deaminase: Syn7502_02415.
* L-Glutamate 5-semialdehyde => L-Glutamate. L-Glutamate 5-semialdehyde + NAD+ + H2O <=> L-Glutamate + NADH + H+ (R00245, EC 1.2.1.88). Catalysed by RHH-type transcriptional regulator, proline utilization regulon repressor / proline dehydrogenase / delta 1-pyrroline-5-carboxylate dehydrogenase: Syn7502_02217.
* (S)-1-Pyrroline-5-carboxylate => L-Glutamate. (S)-1-Pyrroline-5-carboxylate + NAD+ + 2 H2O <=> L-Glutamate + NADH + H+ (R00707, EC 1.2.1.88). Catalysed by RHH-type transcriptional regulator, proline utilization regulon repressor / proline dehydrogenase / delta 1-pyrroline-5-carboxylate dehydrogenase: Syn7502_02217.
* L-1-Pyrroline-3-hydroxy-5-carboxylate => Hydroxyproline. Hydroxyproline + NAD+ <=> L-1-Pyrroline-3-hydroxy-5-carboxylate + NADH + H+ (R03291, EC 1.5.1.2). Catalysed by pyrroline-5-carboxylate reductase: Syn7502_00227.
* L-1-Pyrroline-3-hydroxy-5-carboxylate => Hydroxyproline. Hydroxyproline + NADP+ <=> L-1-Pyrroline-3-hydroxy-5-carboxylate + NADPH + H+ (R03293, EC 1.5.1.2). Catalysed by pyrroline-5-carboxylate reductase: Syn7502_00227.
* L-4-Hydroxyglutamate semialdehyde => L-erythro-4-Hydroxyglutamate. L-erythro-4-Hydroxyglutamate + NADH + H+ <=> L-4-Hydroxyglutamate semialdehyde + NAD+ + H2O (R05051, EC 1.2.1.88). Catalysed by RHH-type transcriptional regulator, proline utilization regulon repressor / proline dehydrogenase / delta 1-pyrroline-5-carboxylate dehydrogenase: Syn7502_02217.
* L-erythro-4-Hydroxyglutamate => (4R)-4-Hydroxy-2-oxoglutarate. L-erythro-4-Hydroxyglutamate + 2-Oxoglutarate <=> (4R)-4-Hydroxy-2-oxoglutarate + L-Glutamate (R05052, EC 2.6.1.1). Catalysed by aspartate aminotransferase: Syn7502_01352.
* L-1-Pyrroline-3-hydroxy-5-carboxylate => L-erythro-4-Hydroxyglutamate. L-1-Pyrroline-3-hydroxy-5-carboxylate + NAD+ + 2 H2O <=> L-erythro-4-Hydroxyglutamate + NADH + H+ (R04444, EC 1.2.1.88). Catalysed by RHH-type transcriptional regulator, proline utilization regulon repressor / proline dehydrogenase / delta 1-pyrroline-5-carboxylate dehydrogenase: Syn7502_02217.
* L-1-Pyrroline-3-hydroxy-5-carboxylate => L-erythro-4-Hydroxyglutamate. L-1-Pyrroline-3-hydroxy-5-carboxylate + NADP+ + 2 H2O <=> L-erythro-4-Hydroxyglutamate + NADPH + H+ (R04445, EC 1.2.1.88). Catalysed by RHH-type transcriptional regulator, proline utilization regulon repressor / proline dehydrogenase / delta 1-pyrroline-5-carboxylate dehydrogenase: Syn7502_02217.
* L-Ornithine <=> L-Proline. L-Ornithine <=> L-Proline + Ammonia (R00671, EC 4.3.1.12). Catalysed by arginine dihydrolase / ornithine cyclodeaminase: Syn7502_00223.

## Modules complete in this genome
* Proline biosynthesis, glutamate => proline (M00015)
* Proline degradation, proline => glutamate (M00970)
